Amino acid metabolism > amino acid degradation > arginine > arginase
Arabidopsis thaliana, MapMan bin assignment (MapMan store resource 532)

Identifier: 4.6.1.1
Parent bin: Amino acid metabolism > amino acid degradation > arginine

Genes assigned to this bin (2):
- ARGAH1 (arginase)
- ARGAH2 (Arginase/deacetylase superfamily protein)
